ecModel_batch_improved (Yeast-Species-GEMs, ec_Tetrapisispora_phaffii_GEM): Biosynthesis of secondary metabolites (part 2 of 7)
Organism: Tetrapisispora phaffii
1084 reactions and 269 genes.

202. 3,4-dihydroxy-2-butanone-4-phosphate synthase (No1) (r_0038No1)
   D-ribulose 5-phosphate + 3.9683e-05 prot_G8C282 -> 2-hydroxy-3-oxobutyl phosphate + formate + H+  (cytoplasm)
   Genes: G8C282_TETPH

203. riboflavin synthase (No1) (r_0967No1)
   2-hydroxy-3-oxobutyl phosphate + 5-amino-6-(D-ribitylamino)uracil + 0.003655 prot_G8BMI6 -> 6,7-dimethyl-8-(1-D-ribityl)lumazine + 2 H2O + phosphate  (cytoplasm)
   Genes: G8BMI6_TETPH

204. riboflavin synthase (r_0968), EC 2.5.1.9
   2 6,7-dimethyl-8-(1-D-ribityl)lumazine -> 5-amino-6-(D-ribitylamino)uracil + riboflavin  (cytoplasm)
   Genes: G8BRC7_TETPH

205. ribulose 5-phosphate 3-epimerase (No1) (r_0984No1)
   D-ribulose 5-phosphate + 2.1368e-07 prot_G8BPQ8 -> D-xylulose 5-phosphate  (cytoplasm)
   Genes: G8BPQ8_TETPH

206. transketolase 2 (reversible) (No2) (r_1050_REVNo2)
   2.851e-06 prot_G8BNE8 + pmet_r_1050_REV -> D-erythrose 4-phosphate + D-xylulose 5-phosphate  (cytoplasm)
   Genes: G8BNE8_TETPH

207. triose-phosphate isomerase (reversible) (No1) (r_1054_REVNo1)
   glyceraldehyde 3-phosphate + 1.6633e-08 prot_G8C0I1 -> dihydroxyacetone phosphate  (cytoplasm)
   Genes: G8C0I1_TETPH

208. transketolase 1 (No2) (r_1049No2)
   pmet_r_1049 + 2.851e-06 prot_G8BNE8 -> glyceraldehyde 3-phosphate + sedoheptulose 7-phosphate  (cytoplasm)
   Genes: G8BNE8_TETPH

209. phosphopentomutase (reversible) (r_0907_REV), EC 5.4.2.2, 5.4.2.7
   ribose-5-phosphate -> alpha-D-ribose 1-phosphate(2-)  (cytoplasm)
   Genes: G8BXA4_TETPH or G8BW53_TETPH or G8BW53_TETPH

210. phosphopentomutase (r_0907), EC 5.4.2.2, 5.4.2.7
   alpha-D-ribose 1-phosphate(2-) -> ribose-5-phosphate  (cytoplasm)
   Genes: G8BXA4_TETPH or G8BW53_TETPH or G8BW53_TETPH

211. ribose-5-phosphate isomerase (reversible) (r_0982_REV), EC 5.3.1.6
   ribose-5-phosphate -> D-ribulose 5-phosphate  (cytoplasm)
   Genes: G8BV63_TETPH

212. guanosine phosphorylase (reversible) (No1) (r_0949_REVNo1)
   alpha-D-ribose 1-phosphate(2-) + guanine + 1.7581e-06 prot_G8BUI3 -> guanosine + phosphate  (cytoplasm)
   Genes: G8BUI3_TETPH

213. guanosine phosphorylase (No1) (r_0949No1)
   guanosine + phosphate + 4.7081e-06 prot_G8BUI3 -> alpha-D-ribose 1-phosphate(2-) + guanine  (cytoplasm)
   Genes: G8BUI3_TETPH

214. inosine phosphorylase (reversible) (No1) (r_0951_REVNo1)
   alpha-D-ribose 1-phosphate(2-) + hypoxanthine + 2.1872e-06 prot_G8BUI3 -> inosine + phosphate  (cytoplasm)
   Genes: G8BUI3_TETPH

215. inosine phosphorylase (No1) (r_0951No1)
   inosine + phosphate + 2.3343e-06 prot_G8BUI3 -> alpha-D-ribose 1-phosphate(2-) + hypoxanthine  (cytoplasm)
   Genes: G8BUI3_TETPH

216. hypoxanthine phosphoribosyltransferase (Hypoxanthine) (r_0562), EC 2.4.2.8
   hypoxanthine + PRPP -> diphosphate + IMP  (cytoplasm)
   Genes: G8BY59_TETPH

217. guanine phosphoribosyltransferase (r_0527), EC 2.4.2.8
   guanine + PRPP -> diphosphate + GMP  (cytoplasm)
   Genes: G8BY59_TETPH

218. transketolase 1 (reversible) (No2) (r_1049_REVNo2)
   2.851e-06 prot_G8BNE8 + pmet_r_1049_REV -> D-xylulose 5-phosphate + ribose-5-phosphate  (cytoplasm)
   Genes: G8BNE8_TETPH

219. phosphomannomutase (reversible) (No1) (r_0902_REVNo1)
   D-mannose 6-phosphate + 2.775e-05 prot_G8BS41 -> D-mannose 1-phosphate  (cytoplasm)
   Genes: G8BS41_TETPH

220. mannose-1-phosphate guanylyltransferase (r_0722), EC 2.7.7.13
   D-mannose 1-phosphate + GTP + H+ -> diphosphate + GDP-alpha-D-mannose  (cytoplasm)
   Genes: G8BQG4_TETPH or G8BQG4_TETPH

221. phosphomannomutase (No1) (r_0902No1)
   D-mannose 1-phosphate + 6.3131e-05 prot_G8BS41 -> D-mannose 6-phosphate  (cytoplasm)
   Genes: G8BS41_TETPH

222. phosphofructokinase (No2) (r_0886No2)
   pmet_r_0886 + 7.7809e-07 prot_G8BNW7 -> ADP + D-fructose 1,6-bisphosphate + H+  (cytoplasm)
   Genes: G8BNW7_TETPH

223. transketolase 2 (No2) (r_1050No2)
   2.851e-06 prot_G8BNE8 + pmet_r_1050 -> D-fructose 6-phosphate + glyceraldehyde 3-phosphate  (cytoplasm)
   Genes: G8BNE8_TETPH

224. phosphoglycerate mutase (reversible) (No2) (r_0893_REVNo2)
   5.2411e-07 prot_G8BTV2 + pmet_r_0893_REV -> 3-phosphonato-D-glycerate(3-)  (cytoplasm)
   Genes: G8BTV2_TETPH

225. phosphoglycerate mutase (No2) (r_0893No2)
   5.2411e-07 prot_G8BTV2 + pmet_r_0893 -> 2-phospho-D-glyceric acid  (cytoplasm)
   Genes: G8BTV2_TETPH

226. ATP phosphoribosyltransferase (r_0225), EC 2.4.2.17
   ATP + PRPP -> 5-phosphoribosyl-ATP + diphosphate  (cytoplasm)
   Genes: G8BR94_TETPH

227. phosphoribosyl-ATP pyrophosphatase (No1) (r_0910No1)
   5-phosphoribosyl-ATP + H2O + 7.9365e-06 prot_G8BU80 -> 1-(5-phosphoribosyl)-5'-AMP + diphosphate + H+  (cytoplasm)
   Genes: G8BU80_TETPH

228. phosphoribosyl-AMP cyclohydrolase (No1) (r_0909No1)
   1-(5-phosphoribosyl)-5'-AMP + H2O + 7.9365e-06 prot_G8BU80 -> 1-(5-phospho-D-ribosyl)-5-[(5-phospho-D-ribosylamino)methylideneamino]imidazole-4-carboxamide  (cytoplasm)
   Genes: G8BU80_TETPH

229. 1-(5-phosphoribosyl)-5-[(5-phosphoribosylamino)methylideneamino)imidazole-4-carboxamide isomerase (No1) (r_0007No1)
   1-(5-phospho-D-ribosyl)-5-[(5-phospho-D-ribosylamino)methylideneamino]imidazole-4-carboxamide + 8.6806e-06 prot_G8BQT9 -> 5-[(5-phospho-1-deoxy-D-ribulos-1-ylamino)methylideneamino]-1-(5-phospho-D-ribosyl)imidazole-4-carboxamide  (cytoplasm)
   Genes: G8BQT9_TETPH

230. Imidazole-glycerol-3-phosphate synthase (No1) (r_0563No1)
   5-[(5-phospho-1-deoxy-D-ribulos-1-ylamino)methylideneamino]-1-(5-phospho-D-ribosyl)imidazole-4-carboxamide + L-glutamine + 1.2626e-05 prot_G8BYT8 -> AICAR + D-erythro-1-(imidazol-4-yl)glycerol 3-phosphate + H+ + L-glutamate  (cytoplasm)
   Genes: G8BYT8_TETPH

231. imidazoleglycerol-phosphate dehydratase (No1) (r_0564No1)
   D-erythro-1-(imidazol-4-yl)glycerol 3-phosphate + 0.00010753 prot_G8BMR4 -> 3-(imidazol-4-yl)-2-oxopropyl dihydrogen phosphate + H2O  (cytoplasm)
   Genes: G8BMR4_TETPH

232. phosphoribosylpyrophosphate amidotransferase (No1) (r_0915No1)
   H2O + L-glutamine + PRPP + 0.0023148 prot_G8BP01 -> 5-phosphoribosylamine + diphosphate + L-glutamate  (cytoplasm)
   Genes: G8BP01_TETPH

233. aldehyde dehydrogenase (isoamyl alcohol, NAD) (arm) (arm_r_0179)
   3-methylbutanal + H+ + NADH -> pmet_r_0179  (cytoplasm)
   Genes: G8BUJ2_TETPH or G8BW83_TETPH or G8C0D3_TETPH

234. aldehyde dehydrogenase (isoamyl alcohol, NAD) (No1) (r_0179No1)
   8.0515e-06 prot_G8BUJ2 + pmet_r_0179 -> isoamylol + NAD  (cytoplasm)
   Genes: G8BUJ2_TETPH

235. aldehyde dehydrogenase (isoamyl alcohol, NAD) (No2) (r_0179No2)
   8.0515e-06 prot_G8BW83 + pmet_r_0179 -> isoamylol + NAD  (cytoplasm)
   Genes: G8BW83_TETPH

236. aldehyde dehydrogenase (isoamyl alcohol, NAD) (No3) (r_0179No3)
   8.0515e-06 prot_G8C0D3 + pmet_r_0179 -> isoamylol + NAD  (cytoplasm)
   Genes: G8C0D3_TETPH

237. 2-oxo-4-methyl-3-carboxypentanoate decarboxylation (No2) (r_0029No2)
   2.2474e-07 prot_G8BQZ4 + pmet_r_0029 -> 4-methyl-2-oxopentanoate + CO2  (cytoplasm)
   Genes: G8BQZ4_TETPH

238. acetyl-CoA C-acetyltransferase (r_0103), EC 2.3.1.9
   2 acetyl-CoA -> acetoacetyl-CoA + CoA  (cytoplasm)
   Genes: G8BRG0_TETPH

239. acetyl-CoA C-acetyltransferase (reversible) (r_0103_REV), EC 2.3.1.9
   acetoacetyl-CoA + CoA -> 2 acetyl-CoA  (cytoplasm)
   Genes: G8BRG0_TETPH

240. acetyl-CoA carboxylase, reaction (r_0109), EC 6.3.4.14
   acetyl-CoA + ATP + bicarbonate -> ADP + H+ + malonyl-CoA + phosphate  (cytoplasm)
   Genes: (G8BNA6_TETPH and G8BT37_TETPH) or (G8BNA6_TETPH and G8BWH2_TETPH)

241. hydroxymethylglutaryl CoA synthase (No1) (r_0559No1)
   acetoacetyl-CoA + acetyl-CoA + H2O + 0.0041646 prot_G8BQX2 -> 3-hydroxy-3-methylglutaryl-CoA + CoA + H+  (cytoplasm)
   Genes: G8BQX2_TETPH

242. hydroxymethylglutaryl CoA reductase (arm) (arm_r_0558)
   3-hydroxy-3-methylglutaryl-CoA + 2 H+ + 2 NADPH -> pmet_r_0558  (cytoplasm)
   Genes: G8BPA1_TETPH or G8BQB6_TETPH

243. hydroxymethylglutaryl CoA reductase (No1) (r_0558No1)
   pmet_r_0558 + 0.0012077 prot_G8BPA1 -> (R)-mevalonate + CoA + 2 NADP(+)  (cytoplasm)
   Genes: G8BPA1_TETPH

244. mevalonate kinase (atp) (No1) (r_0735No1)
   (R)-mevalonate + ATP + 1.2684e-05 prot_G8BVH8 -> (R)-5-phosphomevalonic acid + ADP + H+  (cytoplasm)
   Genes: G8BVH8_TETPH

245. phosphomevalonate kinase (No1) (r_0904No1)
   (R)-5-phosphomevalonic acid + ATP + 2.7233e-05 prot_G8BVG6 -> (R)-5-diphosphomevalonic acid + ADP  (cytoplasm)
   Genes: G8BVG6_TETPH

246. mevalonate pyrophoshate decarboxylase (No1) (r_0739No1)
   (R)-5-diphosphomevalonic acid + ATP + 5.6689e-05 prot_G8C0Q9 -> ADP + CO2 + isopentenyl diphosphate + phosphate  (cytoplasm)
   Genes: G8C0Q9_TETPH

247. dimethylallyltranstransferase (r_0355), EC 2.5.1.1, 2.5.1.10
   isopentenyl diphosphate + prenyl diphosphate(3-) -> diphosphate + geranyl diphosphate  (cytoplasm)
   Genes: G8BU46_TETPH

248. geranyltranstransferase (r_0462), EC 2.5.1.1, 2.5.1.10
   geranyl diphosphate + isopentenyl diphosphate -> farnesyl diphosphate + diphosphate  (cytoplasm)
   Genes: G8BU46_TETPH

249. farnesyltranstransferase (r_0373), EC 2.5.1.-, 2.5.1.1, 2.5.1.10, 2.5.1.29
   farnesyl diphosphate + isopentenyl diphosphate -> geranylgeranyl diphosphate + diphosphate  (cytoplasm)
   Genes: G8BXS0_TETPH

250. squalene synthase (r_1012), EC 2.5.1.21
   2 farnesyl diphosphate + H+ + NADPH -> 2 diphosphate + NADP(+) + squalene  (cytoplasm)
   Genes: G8BXB6_TETPH

251. isopentenyl-diphosphate D-isomerase (r_0667), EC 5.3.3.2
   isopentenyl diphosphate -> prenyl diphosphate(3-)  (cytoplasm)
   Genes: G8BMR5_TETPH

252. isopentenyl-diphosphate D-isomerase (reversible) (r_0667_REV), EC 5.3.3.2
   prenyl diphosphate(3-) -> isopentenyl diphosphate  (cytoplasm)
   Genes: G8BMR5_TETPH

253. mevalonate kinase (ctp) (No1) (r_0736No1)
   (R)-mevalonate + CTP + 1.2684e-05 prot_G8BVH8 -> (R)-5-phosphomevalonic acid + CDP + H+  (cytoplasm)
   Genes: G8BVH8_TETPH

254. nucleoside diphosphate kinase (No1) (r_0795No1)
   ATP + CDP + 1.3323e-07 prot_G8BRN2 -> ADP + CTP  (cytoplasm)
   Genes: G8BRN2_TETPH

255. mevalonate kinase (gtp) (No1) (r_0737No1)
   (R)-mevalonate + GTP + 1.2684e-05 prot_G8BVH8 -> (R)-5-phosphomevalonic acid + GDP + H+  (cytoplasm)
   Genes: G8BVH8_TETPH

256. mevalonate kinase (UTP) (No1) (r_0738No1)
   (R)-mevalonate + UTP + 1.2684e-05 prot_G8BVH8 -> (R)-5-phosphomevalonic acid + H+ + UDP  (cytoplasm)
   Genes: G8BVH8_TETPH

257. hydroxymethylglutaryl CoA reductase (No2) (r_0558No2)
   pmet_r_0558 + 0.012077 prot_G8BQB6 -> (R)-mevalonate + CoA + 2 NADP(+)  (cytoplasm)
   Genes: G8BQB6_TETPH

258. malate synthase (No1) (r_0716No1)
   acetyl-CoA + glyoxylate + H2O + 9.992e-06 prot_G8BV86 -> (S)-malate + CoA + H+  (cytoplasm)
   Genes: G8BV86_TETPH

259. acetyl-CoA synthetase (No2) (r_0112No2)
   pmet_r_0112 + 4.1708e-06 prot_G8C0X5 -> acetyl-CoA + AMP + diphosphate  (cytoplasm)
   Genes: G8C0X5_TETPH

260. 4-hydroxy-L-threonine synthase (r_0069), EC 4.2.3.1
   4-(phosphonooxy)-L-threonine + H2O -> 4-hydroxy-L-threonine + phosphate  (cytoplasm)
   Genes: G8BWH8_TETPH

261. acetyl-CoA C-acyltransferase (palmitoyl-CoA) (r_0100), EC 2.3.1.16
   3-oxooctadecanoyl-CoA + CoA -> acetyl-CoA + palmitoyl-CoA  (peroxisome)
   Genes: G8BT80_TETPH

262. citrate synthase, peroxisomal (r_0301), EC 2.3.3.16
   acetyl-CoA + H2O + oxaloacetate -> citrate + CoA + H+  (peroxisome)
   Genes: G8BPX5_TETPH

263. malate synthase (No1) (r_0717No1)
   acetyl-CoA [peroxisome] + glyoxylate [peroxisome] + H2O [peroxisome] + 9.992e-06 prot_G8BV86 [cytoplasm] -> (S)-malate [peroxisome] + CoA [peroxisome] + H+ [peroxisome]
   Genes: G8BV86_TETPH

264. malate dehydrogenase, peroxisomal (No1) (r_0715No1)
   (S)-malate [peroxisome] + NAD [peroxisome] + 1.5432e-05 prot_G8BVW8 [cytoplasm] -> H+ [peroxisome] + NADH [peroxisome] + oxaloacetate [peroxisome]
   Genes: G8BVW8_TETPH

265. aspartate transaminase (reversible) (No1) (r_0218_REVNo1)
   L-glutamate [peroxisome] + oxaloacetate [peroxisome] + 4.8393e-07 prot_G8BW38 [cytoplasm] -> 2-oxoglutarate [peroxisome] + L-aspartate [peroxisome]
   Genes: G8BW38_TETPH

266. aspartate transaminase (No1) (r_0218No1)
   2-oxoglutarate [peroxisome] + L-aspartate [peroxisome] + 8.6266e-07 prot_G8BW38 [cytoplasm] -> L-glutamate [peroxisome] + oxaloacetate [peroxisome]
   Genes: G8BW38_TETPH

267. tyrosine transaminase (No1) (r_1065No1)
   3-(4-hydroxyphenyl)pyruvate [peroxisome] + L-glutamate [peroxisome] + 1.9841e-05 prot_G8BW38 [cytoplasm] -> 2-oxoglutarate [peroxisome] + L-tyrosine [peroxisome]
   Genes: G8BW38_TETPH

268. L-erythro-4-hydroxyglutamate:2-oxoglutarate aminotransferase (No1) (r_0683No1)
   2-oxoglutarate [peroxisome] + erythro-4-hydroxy-L-glutamic acid [peroxisome] + 8.6266e-07 prot_G8BW38 [cytoplasm] -> 4-hydroxy-2-oxoglutarate [peroxisome] + L-glutamate [peroxisome]
   Genes: G8BW38_TETPH

269. malate dehydrogenase, peroxisomal (reversible) (No1) (r_0715_REVNo1)
   H+ [peroxisome] + NADH [peroxisome] + oxaloacetate [peroxisome] + 6.101e-08 prot_G8BVW8 [cytoplasm] -> (S)-malate [peroxisome] + NAD [peroxisome]
   Genes: G8BVW8_TETPH

270. acyl-CoA oxidase (hexadecanoyl-CoA) (r_0123), EC 1.3.3.6
   oxygen + palmitoyl-CoA -> hexadec-2-enoyl-CoA + hydrogen peroxide  (peroxisome)
   Genes: G8BP25_TETPH

271. peroxisomal acyl-CoA thioesterase (r_0847), EC 3.1.2.2
   H2O + palmitoyl-CoA -> CoA + H+ + palmitate  (peroxisome)
   Genes: G8BNT2_TETPH

272. acetyl-CoA C-acyltransferase (tetracosanoyl-CoA) (r_0101), EC 2.3.1.16
   3-oxohexacosanoyl-CoA + CoA -> acetyl-CoA + tetracosanoyl-CoA  (peroxisome)
   Genes: G8BT80_TETPH

273. acyl-CoA oxidase (tetracosanoyl-CoA) (r_2241), EC 1.3.3.6
   oxygen + tetracosanoyl-CoA -> hydrogen peroxide + trans-tetracos-2-enoyl-CoA  (peroxisome)
   Genes: G8BP25_TETPH

274. acetyl-CoA C-acyltransferase (myristoyl-CoA) (r_0102), EC 2.3.1.16
   3-oxopalmitoyl-CoA + CoA -> acetyl-CoA + myristoyl-CoA  (peroxisome)
   Genes: G8BT80_TETPH

275. acyl-CoA oxidase (tetradecanoyl-CoA) (r_0125), EC 1.3.3.6
   myristoyl-CoA + oxygen -> hydrogen peroxide + trans-tetradec-2-enoyl-CoA  (peroxisome)
   Genes: G8BP25_TETPH

276. peroxisomal acyl-CoA thioesterase (r_0848), EC 3.1.2.2
   H2O + myristoyl-CoA -> CoA + H+ + myristate  (peroxisome)
   Genes: G8BNT2_TETPH

277. acetyl-CoA C-acyltransferase (lauroyl-CoA) (r_0105), EC 2.3.1.16
   3-oxotetradecanoyl-CoA + CoA -> acetyl-CoA + lauroyl-CoA  (peroxisome)
   Genes: G8BT80_TETPH

278. acyl-CoA oxidase (dodecanoyl-CoA) (r_0121), EC 1.3.3.6
   lauroyl-CoA + oxygen -> hydrogen peroxide + trans-dodec-2-enoyl-CoA  (peroxisome)
   Genes: G8BP25_TETPH

279. peroxisomal acyl-CoA thioesterase (r_0845), EC 3.1.2.2
   H2O + lauroyl-CoA -> CoA + H+ + laurate  (peroxisome)
   Genes: G8BNT2_TETPH

280. acetyl-CoA C-acyltransferase (octanoyl-CoA) (r_0106), EC 2.3.1.16
   3-oxodecanoyl-CoA + CoA -> acetyl-CoA + octanoyl-CoA  (peroxisome)
   Genes: G8BT80_TETPH

281. peroxisomal acyl-CoA thioesterase (r_0850), EC 3.1.2.2
   H2O + octanoyl-CoA -> CoA + H+ + octanoate  (peroxisome)
   Genes: G8BNT2_TETPH

282. acyl-CoA oxidase (octanoyl-CoA) (r_2238), EC 1.3.3.6
   octanoyl-CoA + oxygen -> hydrogen peroxide + trans-oct-2-enoyl-CoA  (peroxisome)
   Genes: G8BP25_TETPH

283. acetyl-CoA C-acyltransferase (decanoyl-CoA) (r_0107), EC 2.3.1.16
   3-oxolauroyl-CoA + CoA -> acetyl-CoA + decanoyl-CoA  (peroxisome)
   Genes: G8BT80_TETPH

284. acyl-CoA oxidase (decanoyl-CoA) (r_0120), EC 1.3.3.6
   decanoyl-CoA + oxygen -> hydrogen peroxide + trans-dec-2-enoyl-CoA  (peroxisome)
   Genes: G8BP25_TETPH

285. peroxisomal acyl-CoA thioesterase (r_0844), EC 3.1.2.2
   decanoyl-CoA + H2O -> CoA + decanoate + H+  (peroxisome)
   Genes: G8BNT2_TETPH

286. acyl-CoA oxidase (hexacosanoyl-CoA) (r_0122), EC 1.3.3.6
   hexacosanoyl-CoA + oxygen -> hydrogen peroxide + trans-hexacos-2-enoyl-CoA  (peroxisome)
   Genes: G8BP25_TETPH

287. adenosine monophosphate deaminase (r_0143), EC 3.5.4.6
   AMP + H+ + H2O -> ammonium + IMP  (cytoplasm)
   Genes: G8BZ32_TETPH

288. mitochondrial alcohol dehydrogenase (r_0165), EC 1.1.1.1
   acetaldehyde + H+ + NADH -> ethanol + NAD  (mitochondrion)
   Genes: G8BW83_TETPH or G8C0D3_TETPH

289. aldehyde dehydrogenase (2-methylbutanol, NAD) (r_0167), EC 1.1.1.1
   2-methylbutanal + H+ + NADH -> 2-methylbutanol + NAD  (mitochondrion)
   Genes: G8BW83_TETPH or G8C0D3_TETPH

290. aldehyde dehydrogenase (2-phenylethanol, NAD) (r_0170), EC 1.1.1.1
   H+ + NADH + phenylacetaldehyde -> 2-phenylethanol + NAD  (mitochondrion)
   Genes: G8BW83_TETPH or G8C0D3_TETPH

291. aldehyde dehydrogenase (2-phenylethanol, NADP) (r_0171), EC 1.1.1.2
   H+ + NADPH + phenylacetaldehyde -> 2-phenylethanol + NADP(+)  (cytoplasm)
   Genes: G8BVA9_TETPH or G8BMH1_TETPH

292. aldehyde dehydrogenase (3-aminopropanal, NAD) (r_0172), EC 1.2.1.3
   3-aminopropanal + H2O + NAD -> beta-alanine + 2 H+ + NADH  (cytoplasm)
   Genes: G8BW49_TETPH or G8BVZ9_TETPH

293. aldehyde dehydrogenase (acetylaldehyde, NAD) (r_0174), EC 1.2.1.5
   acetaldehyde + H2O + NAD -> acetate + 2 H+ + NADH  (mitochondrion)
   Genes: G8C0X1_TETPH

294. acetyl-CoA synthetase (arm) (arm_r_0113)
   acetate + ATP + CoA -> pmet_r_0113  (mitochondrion)
   Genes: G8BMU0_TETPH or G8C0X5_TETPH

295. acetyl-CoA synthetase (No1) (r_0113No1)
   4.1708e-06 prot_G8BMU0 [cytoplasm] + pmet_r_0113 [mitochondrion] -> acetyl-CoA [mitochondrion] + AMP [mitochondrion] + diphosphate [mitochondrion]
   Genes: G8BMU0_TETPH

296. 2-isopropylmalate synthase (r_0025), EC 2.3.3.13
   3-methyl-2-oxobutanoate + acetyl-CoA + H2O -> 2-isopropylmalate + CoA + H+  (mitochondrion)
   Genes: G8BV76_TETPH

297. acetyl-CoA C-acetyltransferase (r_0104), EC 2.3.1.9
   2 acetyl-CoA -> acetoacetyl-CoA + CoA  (mitochondrion)
   Genes: G8BRG0_TETPH

298. acetyl-CoA C-acetyltransferase (reversible) (r_0104_REV), EC 2.3.1.9
   acetoacetyl-CoA + CoA -> 2 acetyl-CoA  (mitochondrion)
   Genes: G8BRG0_TETPH

299. acetyl-Coa carboxylase (r_0108), EC 6.3.4.14, 6.4.1.2
   acetyl-CoA + ATP + bicarbonate -> ADP + H+ + malonyl-CoA + phosphate  (mitochondrion)
   Genes: G8BT37_TETPH or G8BWH2_TETPH

300. citrate synthase (r_0300), EC 2.3.3.1
   acetyl-CoA + H2O + oxaloacetate -> citrate + CoA + H+  (mitochondrion)
   Genes: G8BPX5_TETPH or G8C230_TETPH

301. citrate to cis-aconitate(3-) (arm) (arm_r_0302)
   citrate -> pmet_r_0302  (mitochondrion)
   Genes: G8BZK2_TETPH or G8BS05_TETPH

302. citrate to cis-aconitate(3-) (No1) (r_0302No1)
   1.382e-10 prot_G8BZK2 [cytoplasm] + pmet_r_0302 [mitochondrion] -> cis-aconitate [mitochondrion] + H2O [mitochondrion]
   Genes: G8BZK2_TETPH

303. cis-aconitate(3-) to isocitrate (arm) (arm_r_0280)
   cis-aconitate + H2O -> pmet_r_0280  (mitochondrion)
   Genes: G8BZK2_TETPH or G8BS05_TETPH

304. cis-aconitate(3-) to isocitrate (No1) (r_0280No1)
   pmet_r_0280 [mitochondrion] + 1.382e-10 prot_G8BZK2 [cytoplasm] -> isocitrate [mitochondrion]
   Genes: G8BZK2_TETPH

305. isocitrate dehydrogenase (NAD+) (r_0658), EC 1.1.1.41
   isocitrate + NAD -> 2-oxoglutarate + CO2 + NADH  (mitochondrion)
   Genes: (G8BSH5_TETPH and G8BZ06_TETPH) or (G8BSH5_TETPH and G8BTL4_TETPH)

306. L-erythro-4-hydroxyglutamate:2-oxoglutarate aminotransferase (r_0682), EC 2.6.1.1
   2-oxoglutarate + erythro-4-hydroxy-L-glutamic acid -> 4-hydroxy-2-oxoglutarate + L-glutamate  (mitochondrion)
   Genes: G8BW78_TETPH

307. acteylornithine transaminase (r_0118), EC 2.6.1.11
   2-acetamido-5-oxopentanoate + L-glutamate -> 2-oxoglutarate + N(2)-acetyl-L-ornithine  (mitochondrion)
   Genes: G8C2D2_TETPH

308. isoleucine transaminase (arm) (arm_r_0664)
   2-oxoglutarate + L-isoleucine -> pmet_r_0664  (mitochondrion)
   Genes: G8BQ96_TETPH or G8BQZ4_TETPH

309. isoleucine transaminase (No1) (r_0664No1)
   2.584e-07 prot_G8BQ96 [cytoplasm] + pmet_r_0664 [mitochondrion] -> (S)-3-methyl-2-oxopentanoate [mitochondrion] + L-glutamate [mitochondrion]
   Genes: G8BQ96_TETPH

310. isoleucine transaminase (reversible) (arm) (arm_r_0664_REV)
   (S)-3-methyl-2-oxopentanoate + L-glutamate -> pmet_r_0664_REV  (mitochondrion)
   Genes: G8BQ96_TETPH or G8BQZ4_TETPH

311. isoleucine transaminase (reversible) (No1) (r_0664_REVNo1)
   2.584e-07 prot_G8BQ96 [cytoplasm] + pmet_r_0664_REV [mitochondrion] -> 2-oxoglutarate [mitochondrion] + L-isoleucine [mitochondrion]
   Genes: G8BQ96_TETPH

312. leucine transaminase (arm) (arm_r_0700)
   2-oxoglutarate + L-leucine -> pmet_r_0700  (mitochondrion)
   Genes: G8BQ96_TETPH or G8BQZ4_TETPH

313. leucine transaminase (No1) (r_0700No1)
   3.0933e-07 prot_G8BQ96 [cytoplasm] + pmet_r_0700 [mitochondrion] -> 4-methyl-2-oxopentanoate [mitochondrion] + L-glutamate [mitochondrion]
   Genes: G8BQ96_TETPH

314. leucine transaminase (reversible) (arm) (arm_r_0700_REV)
   4-methyl-2-oxopentanoate + L-glutamate -> pmet_r_0700_REV  (mitochondrion)
   Genes: G8BQ96_TETPH or G8BQZ4_TETPH

315. leucine transaminase (reversible) (No1) (r_0700_REVNo1)
   2.584e-07 prot_G8BQ96 [cytoplasm] + pmet_r_0700_REV [mitochondrion] -> 2-oxoglutarate [mitochondrion] + L-leucine [mitochondrion]
   Genes: G8BQ96_TETPH

316. oxoglutarate dehydrogenase (lipoamide) (No1) (r_0832No1)
   2-oxoglutarate [mitochondrion] + H+ [mitochondrion] + lipoamide [mitochondrion] + 4.2801e-07 prot_G8BS75 [cytoplasm] + 4.2801e-07 prot_G8BMV8 [cytoplasm] + 4.2801e-07 prot_G8BV36 [cytoplasm] -> CO2 [mitochondrion] + S(8)-succinyldihydrolipoamide [mitochondrion]
   Genes: G8BMV8_TETPH and G8BS75_TETPH and G8BV36_TETPH

317. oxoglutarate dehydrogenase (dihydrolipoamide S-succinyltransferase) (No1) (r_0831No1)
   CoA [mitochondrion] + S(8)-succinyldihydrolipoamide [mitochondrion] + 3.0899e-07 prot_G8BS75 [cytoplasm] + 3.0899e-07 prot_G8BMV8 [cytoplasm] + 3.0899e-07 prot_G8BV36 [cytoplasm] -> dihydrolipoamide [mitochondrion] + succinyl-CoA [mitochondrion]
   Genes: G8BMV8_TETPH and G8BS75_TETPH and G8BV36_TETPH

318. glycine-cleavage complex (lipoamide) (No1) (r_0505No1)
   dihydrolipoamide [mitochondrion] + NAD [mitochondrion] + 3.0899e-07 prot_G8BS75 [cytoplasm] + 3.0899e-07 prot_G8BMV8 [cytoplasm] + 3.0899e-07 prot_G8BV36 [cytoplasm] -> H+ [mitochondrion] + lipoamide [mitochondrion] + NADH [mitochondrion]
   Genes: G8BMV8_TETPH and G8BS75_TETPH and G8BV36_TETPH

319. glycine-cleavage complex (lipoamide) (No1) (r_0504No1)
   H+ [mitochondrion] + L-glycine [mitochondrion] + lipoamide [mitochondrion] + 4.2801e-07 prot_G8BS75 [cytoplasm] + 4.2801e-07 prot_G8BWF0 [cytoplasm] + 4.2801e-07 prot_G8C0E8 [cytoplasm] -> CO2 [mitochondrion] + S(8)-aminomethyldihydrolipoamide [mitochondrion]
   Genes: G8C0E8_TETPH and G8BS75_TETPH and G8BWF0_TETPH

320. glycine-cleavage system (lipoamide) (No1) (r_0509No1)
   S(8)-aminomethyldihydrolipoamide [mitochondrion] + THF [mitochondrion] + 3.0899e-07 prot_G8BS75 [cytoplasm] + 3.0899e-07 prot_G8BWF0 [cytoplasm] + 3.0899e-07 prot_G8C0E8 [cytoplasm] -> 5,10-methylenetetrahydrofolate [mitochondrion] + ammonium [mitochondrion] + dihydrolipoamide [mitochondrion]
   Genes: G8C0E8_TETPH and G8BS75_TETPH and G8BWF0_TETPH

321. 3-methyl-2-oxobutanoate hydroxymethyltransferase (No1) (r_0063No1)
   3-methyl-2-oxobutanoate [mitochondrion] + 5,10-methylenetetrahydrofolate [mitochondrion] + H2O [mitochondrion] + 0.004902 prot_G8BMS9 [cytoplasm] -> 2-dehydropantoate [mitochondrion] + THF [mitochondrion]
   Genes: G8BMS9_TETPH

322. glycine cleavage system (No1) (r_0501No1)
   L-glycine [mitochondrion] + NAD [mitochondrion] + THF [mitochondrion] + 3.0899e-07 prot_G8BS75 [cytoplasm] + 3.0899e-07 prot_G8BWF0 [cytoplasm] + 3.0899e-07 prot_G8C0E8 [cytoplasm] -> 5,10-methylenetetrahydrofolate [mitochondrion] + ammonium [mitochondrion] + CO2 [mitochondrion] + NADH [mitochondrion]
   Genes: G8C0E8_TETPH and G8BS75_TETPH and G8BWF0_TETPH

323. glycine hydroxymethyltransferase (reversible) (arm) (arm_r_0503_REV)
   5,10-methylenetetrahydrofolate + H2O + L-glycine -> pmet_r_0503_REV  (mitochondrion)
   Genes: G8C1S7_TETPH or G8C204_TETPH or G8C204_TETPH

324. glycine hydroxymethyltransferase (reversible) (No1) (r_0503_REVNo1)
   1.7581e-05 prot_G8C1S7 [cytoplasm] + pmet_r_0503_REV [mitochondrion] -> L-serine [mitochondrion] + THF [mitochondrion]
   Genes: G8C1S7_TETPH

325. glycine hydroxymethyltransferase (arm) (arm_r_0503)
   L-serine + THF -> pmet_r_0503  (mitochondrion)
   Genes: G8C1S7_TETPH or G8C204_TETPH or G8C204_TETPH

326. glycine hydroxymethyltransferase (No1) (r_0503No1)
   1.8519e-05 prot_G8C1S7 [cytoplasm] + pmet_r_0503 [mitochondrion] -> 5,10-methylenetetrahydrofolate [mitochondrion] + H2O [mitochondrion] + L-glycine [mitochondrion]
   Genes: G8C1S7_TETPH

327. 5-aminolevulinate synthase (No1) (r_0081No1)
   H+ [mitochondrion] + L-glycine [mitochondrion] + succinyl-CoA [mitochondrion] + 0.00042215 prot_G8BZZ3 [cytoplasm] -> 5-aminolevulinate [mitochondrion] + CO2 [mitochondrion] + CoA [mitochondrion]
   Genes: G8BZZ3_TETPH

328. glycine-cleavage complex (lipoylprotein) (No1) (r_0506No1)
   H+ [mitochondrion] + L-glycine [mitochondrion] + lipoylprotein [mitochondrion] + 3.0899e-07 prot_G8BS75 [cytoplasm] + 3.0899e-07 prot_G8BWF0 [cytoplasm] + 3.0899e-07 prot_G8C0E8 [cytoplasm] -> CO2 [mitochondrion] + S(8)-aminomethyldihydrolipoylprotein [mitochondrion]
   Genes: G8C0E8_TETPH and G8BS75_TETPH and G8BWF0_TETPH

329. glycine-cleavage complex (lipoylprotein) (No1) (r_0507No1)
   S(8)-aminomethyldihydrolipoylprotein [mitochondrion] + THF [mitochondrion] + 3.0899e-07 prot_G8BS75 [cytoplasm] + 3.0899e-07 prot_G8BWF0 [cytoplasm] + 3.0899e-07 prot_G8C0E8 [cytoplasm] -> 5,10-methylenetetrahydrofolate [mitochondrion] + ammonium [mitochondrion] + dihydrolipoylprotein [mitochondrion]
   Genes: G8C0E8_TETPH and G8BS75_TETPH and G8BWF0_TETPH

330. glycine-cleavage complex (lipoylprotein) (No1) (r_0508No1)
   dihydrolipoylprotein [mitochondrion] + NAD [mitochondrion] + 3.0899e-07 prot_G8BS75 [cytoplasm] + 3.0899e-07 prot_G8BWF0 [cytoplasm] + 3.0899e-07 prot_G8C0E8 [cytoplasm] -> H+ [mitochondrion] + lipoylprotein [mitochondrion] + NADH [mitochondrion]
   Genes: G8C0E8_TETPH and G8BS75_TETPH and G8BWF0_TETPH

331. glycine hydroxymethyltransferase (No2) (r_0503No2)
   1.8519e-05 prot_G8C204 [cytoplasm] + pmet_r_0503 [mitochondrion] -> 5,10-methylenetetrahydrofolate [mitochondrion] + H2O [mitochondrion] + L-glycine [mitochondrion]
   Genes: G8C204_TETPH

332. glycine hydroxymethyltransferase (reversible) (No2) (r_0503_REVNo2)
   1.7581e-05 prot_G8C204 [cytoplasm] + pmet_r_0503_REV [mitochondrion] -> L-serine [mitochondrion] + THF [mitochondrion]
   Genes: G8C204_TETPH

333. succinate-CoA ligase (ADP-forming) (No1) (r_1022No1)
   ADP [mitochondrion] + phosphate [mitochondrion] + succinyl-CoA [mitochondrion] + 1.382e-06 prot_G8BNW9 [cytoplasm] + 1.382e-06 prot_G8BTL3 [cytoplasm] -> ATP [mitochondrion] + CoA [mitochondrion] + succinate [mitochondrion]
   Genes: G8BNW9_TETPH and G8BTL3_TETPH

334. succinate dehydrogenase (ubiquinone-6) (No1) (r_1021No1)
   succinate [mitochondrion] + ubiquinone-6 [mitochondrion] + 1.6633e-06 prot_G8BRM1 [cytoplasm] + 1.6633e-06 prot_G8BU05 [cytoplasm] + 1.6633e-06 prot_G8BUS6 [cytoplasm] + 1.6633e-06 prot_G8BW39 [cytoplasm] -> fumarate [mitochondrion] + ubiquinol-6 [mitochondrion]
   Genes: G8BRM1_TETPH and G8BU05_TETPH and G8BW39_TETPH and G8BUS6_TETPH

335. fumarase (r_0451), EC 4.2.1.2
   fumarate + H2O -> (S)-malate  (mitochondrion)
   Genes: G8BYA9_TETPH

336. fumarase (reversible) (r_0451_REV), EC 4.2.1.2
   (S)-malate -> fumarate + H2O  (mitochondrion)
   Genes: G8BYA9_TETPH

337. succinate dehydrogenase (ubiquinone-6) (reversible) (No1) (r_1021_REVNo1)
   fumarate [mitochondrion] + ubiquinol-6 [mitochondrion] + 4.6296e-06 prot_G8BRM1 [cytoplasm] + 4.6296e-06 prot_G8BU05 [cytoplasm] + 4.6296e-06 prot_G8BUS6 [cytoplasm] + 4.6296e-06 prot_G8BW39 [cytoplasm] -> succinate [mitochondrion] + ubiquinone-6 [mitochondrion]
   Genes: G8BRM1_TETPH and G8BU05_TETPH and G8BW39_TETPH and G8BUS6_TETPH

338. malate dehydrogenase (No1) (r_0713No1)
   (S)-malate [mitochondrion] + NAD [mitochondrion] + 1.5432e-05 prot_G8C073 [cytoplasm] -> H+ [mitochondrion] + NADH [mitochondrion] + oxaloacetate [mitochondrion]
   Genes: G8C073_TETPH

339. 2-methylcitrate synthase (r_0028), EC 2.3.3.1
   H2O + oxaloacetate + propionyl-CoA -> 2-methylcitrate + CoA + H+  (mitochondrion)
   Genes: G8C230_TETPH

340. aspartate transaminase (r_0217), EC 2.6.1.1
   L-glutamate + oxaloacetate -> 2-oxoglutarate + L-aspartate  (mitochondrion)
   Genes: G8BW78_TETPH

341. valine transaminase, mitochondiral (arm) (arm_r_1088)
   2-oxoglutarate + L-valine -> pmet_r_1088  (mitochondrion)
   Genes: G8BQ96_TETPH or G8BQZ4_TETPH

342. valine transaminase, mitochondiral (No1) (r_1088No1)
   2.2474e-07 prot_G8BQ96 [cytoplasm] + pmet_r_1088 [mitochondrion] -> 3-methyl-2-oxobutanoate [mitochondrion] + L-glutamate [mitochondrion]
   Genes: G8BQ96_TETPH

343. valine transaminase, mitochondiral (reversible) (arm) (arm_r_1088_REV)
   3-methyl-2-oxobutanoate + L-glutamate -> pmet_r_1088_REV  (mitochondrion)
   Genes: G8BQ96_TETPH or G8BQZ4_TETPH

344. valine transaminase, mitochondiral (reversible) (No1) (r_1088_REVNo1)
   2.584e-07 prot_G8BQ96 [cytoplasm] + pmet_r_1088_REV [mitochondrion] -> 2-oxoglutarate [mitochondrion] + L-valine [mitochondrion]
   Genes: G8BQ96_TETPH

345. valine transaminase, mitochondiral (reversible) (No2) (r_1088_REVNo2)
   2.584e-07 prot_G8BQZ4 [cytoplasm] + pmet_r_1088_REV [mitochondrion] -> 2-oxoglutarate [mitochondrion] + L-valine [mitochondrion]
   Genes: G8BQZ4_TETPH

346. glutamyl-tRNA synthetase (r_0480), EC 6.1.1.17
   ATP + L-glutamate + tRNA(Glu) -> AMP + diphosphate + Glu-tRNA(Glu)  (mitochondrion)
   Genes: G8BZT8_TETPH

347. N-acteylglutamate synthase (arm) (arm_r_0761)
   acetyl-CoA + L-glutamate -> pmet_r_0761  (mitochondrion)
   Genes: G8BXJ2_TETPH or G8C065_TETPH

348. N-acteylglutamate synthase (No1) (r_0761No1)
   pmet_r_0761 [mitochondrion] + 1.1273e-06 prot_G8BXJ2 [cytoplasm] -> CoA [mitochondrion] + H+ [mitochondrion] + N-acetyl-L-glutamate [mitochondrion]
   Genes: G8BXJ2_TETPH

349. acetylglutamate kinase (r_0115), EC 1.2.1.38, 2.7.2.8
   ATP + N-acetyl-L-glutamate -> ADP + N-acetyl-L-gamma-glutamyl phosphate  (mitochondrion)
   Genes: G8BYH3_TETPH

350. N-acetyl-g-glutamyl-phosphate reductase (r_0759), EC 1.2.1.38, 2.7.2.8
   H+ + N-acetyl-L-gamma-glutamyl phosphate + NADPH -> 2-acetamido-5-oxopentanoate + NADP(+) + phosphate  (mitochondrion)
   Genes: G8BYH3_TETPH

351. aldehyde dehydrogenase (acetylaldehyde, NADP) (r_0175), EC 1.2.1.5
   acetaldehyde + H2O + NADP(+) -> acetate + 2 H+ + NADPH  (mitochondrion)
   Genes: G8C0X1_TETPH

352. aldehyde dehydrogenase (indole-3-acetaldehyde, NADP) (r_0178), EC 1.2.1.5
   H2O + indol-3-ylacetaldehyde + NADP(+) -> 2 H+ + indole-3-acetate + NADPH  (mitochondrion)
   Genes: G8C0X1_TETPH

353. isocitrate dehydrogenase (arm) (arm_r_2131)
   isocitrate + NADP(+) -> pmet_r_2131  (mitochondrion)
   Genes: G8BPV7_TETPH or G8BPG2_TETPH

354. isocitrate dehydrogenase (No1) (r_2131No1)
   4.7646e-06 prot_G8BPV7 [cytoplasm] + pmet_r_2131 [mitochondrion] -> 2-oxoglutarate [mitochondrion] + CO2 [mitochondrion] + NADPH [mitochondrion]
   Genes: G8BPV7_TETPH

355. isocitrate dehydrogenase (No2) (r_2131No2)
   4.7646e-06 prot_G8BPG2 [cytoplasm] + pmet_r_2131 [mitochondrion] -> 2-oxoglutarate [mitochondrion] + CO2 [mitochondrion] + NADPH [mitochondrion]
   Genes: G8BPG2_TETPH

356. N-acteylglutamate synthase (reversible) (arm) (arm_r_0761_REV)
   CoA + H+ + N-acetyl-L-glutamate -> pmet_r_0761_REV  (mitochondrion)
   Genes: G8BXJ2_TETPH or G8C065_TETPH

357. N-acteylglutamate synthase (reversible) (No1) (r_0761_REVNo1)
   1.1273e-06 prot_G8BXJ2 [cytoplasm] + pmet_r_0761_REV [mitochondrion] -> acetyl-CoA [mitochondrion] + L-glutamate [mitochondrion]
   Genes: G8BXJ2_TETPH

358. hydroxymethylglutaryl CoA synthase (No1) (r_0560No1)
   acetoacetyl-CoA [mitochondrion] + acetyl-CoA [mitochondrion] + H2O [mitochondrion] + 0.0041646 prot_G8BQX2 [cytoplasm] -> 3-hydroxy-3-methylglutaryl-CoA [mitochondrion] + CoA [mitochondrion] + H+ [mitochondrion]
   Genes: G8BQX2_TETPH

359. ornithine transacetylase (No1) (r_0818No1)
   L-glutamate [mitochondrion] + N(2)-acetyl-L-ornithine [mitochondrion] + 1.1273e-06 prot_G8C065 [cytoplasm] -> N-acetyl-L-glutamate [mitochondrion] + ornithine [mitochondrion]
   Genes: G8C065_TETPH

360. N-acteylglutamate synthase (reversible) (No2) (r_0761_REVNo2)
   1.1273e-06 prot_G8C065 [cytoplasm] + pmet_r_0761_REV [mitochondrion] -> acetyl-CoA [mitochondrion] + L-glutamate [mitochondrion]
   Genes: G8C065_TETPH

361. N-acteylglutamate synthase (No2) (r_0761No2)
   pmet_r_0761 [mitochondrion] + 1.1273e-06 prot_G8C065 [cytoplasm] -> CoA [mitochondrion] + H+ [mitochondrion] + N-acetyl-L-glutamate [mitochondrion]
   Genes: G8C065_TETPH

362. valine transaminase, mitochondiral (No2) (r_1088No2)
   2.2474e-07 prot_G8BQZ4 [cytoplasm] + pmet_r_1088 [mitochondrion] -> 3-methyl-2-oxobutanoate [mitochondrion] + L-glutamate [mitochondrion]
   Genes: G8BQZ4_TETPH

363. malate dehydrogenase (reversible) (No1) (r_0713_REVNo1)
   H+ [mitochondrion] + NADH [mitochondrion] + oxaloacetate [mitochondrion] + 6.101e-08 prot_G8C073 [cytoplasm] -> (S)-malate [mitochondrion] + NAD [mitochondrion]
   Genes: G8C073_TETPH

364. leucine transaminase (reversible) (No2) (r_0700_REVNo2)
   2.584e-07 prot_G8BQZ4 [cytoplasm] + pmet_r_0700_REV [mitochondrion] -> 2-oxoglutarate [mitochondrion] + L-leucine [mitochondrion]
   Genes: G8BQZ4_TETPH

365. leucine transaminase (No2) (r_0700No2)
   3.0933e-07 prot_G8BQZ4 [cytoplasm] + pmet_r_0700 [mitochondrion] -> 4-methyl-2-oxopentanoate [mitochondrion] + L-glutamate [mitochondrion]
   Genes: G8BQZ4_TETPH

366. isoleucine transaminase (reversible) (No2) (r_0664_REVNo2)
   2.584e-07 prot_G8BQZ4 [cytoplasm] + pmet_r_0664_REV [mitochondrion] -> 2-oxoglutarate [mitochondrion] + L-isoleucine [mitochondrion]
   Genes: G8BQZ4_TETPH

367. isoleucine transaminase (No2) (r_0664No2)
   2.584e-07 prot_G8BQZ4 [cytoplasm] + pmet_r_0664 [mitochondrion] -> (S)-3-methyl-2-oxopentanoate [mitochondrion] + L-glutamate [mitochondrion]
   Genes: G8BQZ4_TETPH

368. cis-aconitate(3-) to isocitrate (reversible) (arm) (arm_r_0280_REV)
   isocitrate -> pmet_r_0280_REV  (mitochondrion)
   Genes: G8BZK2_TETPH or G8BS05_TETPH

369. cis-aconitate(3-) to isocitrate (reversible) (No1) (r_0280_REVNo1)
   1.382e-10 prot_G8BZK2 [cytoplasm] + pmet_r_0280_REV [mitochondrion] -> cis-aconitate [mitochondrion] + H2O [mitochondrion]
   Genes: G8BZK2_TETPH

370. citrate to cis-aconitate(3-) (reversible) (arm) (arm_r_0302_REV)
   cis-aconitate + H2O -> pmet_r_0302_REV  (mitochondrion)
   Genes: G8BZK2_TETPH or G8BS05_TETPH

371. citrate to cis-aconitate(3-) (reversible) (No1) (r_0302_REVNo1)
   1.382e-10 prot_G8BZK2 [cytoplasm] + pmet_r_0302_REV [mitochondrion] -> citrate [mitochondrion]
   Genes: G8BZK2_TETPH

372. citrate to cis-aconitate(3-) (reversible) (No2) (r_0302_REVNo2)
   1.382e-10 prot_G8BS05 [cytoplasm] + pmet_r_0302_REV [mitochondrion] -> citrate [mitochondrion]
   Genes: G8BS05_TETPH

373. cis-aconitate(3-) to isocitrate (reversible) (No2) (r_0280_REVNo2)
   1.382e-10 prot_G8BS05 [cytoplasm] + pmet_r_0280_REV [mitochondrion] -> cis-aconitate [mitochondrion] + H2O [mitochondrion]
   Genes: G8BS05_TETPH

374. cis-aconitate(3-) to isocitrate (No2) (r_0280No2)
   pmet_r_0280 [mitochondrion] + 1.382e-10 prot_G8BS05 [cytoplasm] -> isocitrate [mitochondrion]
   Genes: G8BS05_TETPH

375. citrate to cis-aconitate(3-) (No2) (r_0302No2)
   1.382e-10 prot_G8BS05 [cytoplasm] + pmet_r_0302 [mitochondrion] -> cis-aconitate [mitochondrion] + H2O [mitochondrion]
   Genes: G8BS05_TETPH

376. acetyl-CoA synthetase (No2) (r_0113No2)
   4.1708e-06 prot_G8C0X5 [cytoplasm] + pmet_r_0113 [mitochondrion] -> acetyl-CoA [mitochondrion] + AMP [mitochondrion] + diphosphate [mitochondrion]
   Genes: G8C0X5_TETPH

377. aldehyde dehydrogenase (indole-3-acetaldehyde, NAD) (r_0176), EC 1.2.1.5
   H2O + indol-3-ylacetaldehyde + NAD -> 2 H+ + indole-3-acetate + NADH  (mitochondrion)
   Genes: G8C0X1_TETPH